A KEGG organism pathway
Organism: Vibrio crassostreae (Prokaryotes > Bacteria > other Gammaproteobacteria > Vibrio)
Derived from the reference map by orthology, which does not show that the pathway is active here.

Reactions
* UDP-N-acetyl-alpha-D-glucosamine => UDP-N-acetyl-3-(1-carboxyvinyl)-D-glucosamine. Phosphoenolpyruvate + UDP-N-acetyl-alpha-D-glucosamine <=> UDP-N-acetyl-3-(1-carboxyvinyl)-D-glucosamine + Orthophosphate (R00660, EC 2.5.1.7). Catalysed by UDP-N-acetylglucosamine 1-carboxyvinyltransferase: murA (IS519_12390).
* UDP-N-acetyl-3-(1-carboxyvinyl)-D-glucosamine => UDP-N-acetylmuramate. UDP-N-acetylmuramate + NAD+ <=> UDP-N-acetyl-3-(1-carboxyvinyl)-D-glucosamine + NADH + H+ (R03191, EC 1.3.1.98). Catalysed by UDP-N-acetylmuramate dehydrogenase: murB (IS519_11290).
* UDP-N-acetylmuramate => UDP-N-acetylmuramoyl-L-alanine. ATP + UDP-N-acetylmuramate + L-Alanine <=> ADP + Orthophosphate + UDP-N-acetylmuramoyl-L-alanine (R03193, EC 6.3.2.8). Catalysed by UDP-N-acetylmuramate--alanine ligase: murC (IS519_08060).
* UDP-N-acetylmuramoyl-L-alanine => UDP-N-acetylmuramoyl-L-alanyl-D-glutamate. ATP + UDP-N-acetylmuramoyl-L-alanine + D-Glutamate <=> ADP + Orthophosphate + UDP-N-acetylmuramoyl-L-alanyl-D-glutamate (R02783, EC 6.3.2.9). Catalysed by UDP-N-acetylmuramoylalanine--D-glutamate ligase: IS519_08075.
* UDP-N-acetylmuramoyl-L-alanyl-gamma-D-glutamyl-L-lysine + D-Alanyl-D-alanine => UDPMurNAc(oyl-L-Ala-D-gamma-Glu-L-Lys-D-Ala-D-Ala). ATP + UDP-N-acetylmuramoyl-L-alanyl-gamma-D-glutamyl-L-lysine + D-Alanyl-D-alanine <=> ADP + Orthophosphate + UDPMurNAc(oyl-L-Ala-D-gamma-Glu-L-Lys-D-Ala-D-Ala) (R04573, EC 6.3.2.10). Catalysed by UDP-N-acetylmuramoyl-tripeptide--D-alanyl-D-alanine ligase: murF (IS519_08085).
* UDPMurNAc(oyl-L-Ala-D-gamma-Glu-L-Lys-D-Ala-D-Ala) + di-trans,poly-cis-Undecaprenyl phosphate => MurAc(oyl-L-Ala-D-gamma-Glu-L-Lys-D-Ala-D-Ala)-diphospho-undecaprenol. UDPMurNAc(oyl-L-Ala-D-gamma-Glu-L-Lys-D-Ala-D-Ala) + di-trans,poly-cis-Undecaprenyl phosphate <=> UMP + MurAc(oyl-L-Ala-D-gamma-Glu-L-Lys-D-Ala-D-Ala)-diphospho-undecaprenol (R05629, EC 2.7.8.13). Catalysed by phospho-N-acetylmuramoyl-pentapeptide-transferase: mraY (IS519_08080).
* MurAc(oyl-L-Ala-D-gamma-Glu-L-Lys-D-Ala-D-Ala)-diphospho-undecaprenol => Undecaprenyl-diphospho-N-acetylmuramoyl-(N-acetylglucosamine)-L-alanyl-gamma-D-glutamyl-L-lysyl-D-alanyl-D-alanine. MurAc(oyl-L-Ala-D-gamma-Glu-L-Lys-D-Ala-D-Ala)-diphospho-undecaprenol + UDP-N-acetyl-alpha-D-glucosamine <=> Undecaprenyl-diphospho-N-acetylmuramoyl-(N-acetylglucosamine)-L-alanyl-gamma-D-glutamyl-L-lysyl-D-alanyl-D-alanine + UDP (R05662, EC 2.4.1.227). Catalysed by UDP-N-acetylglucosamine--N-acetylmuramyl-(pentapeptide) pyrophosphoryl-undecaprenol N-acetylglucosamine transferase: murG (IS519_08065).
* UDP-N-acetylmuramoyl-L-alanyl-D-glutamate => UDP-N-acetylmuramoyl-L-alanyl-gamma-D-glutamyl-meso-2,6-diaminopimelate. ATP + UDP-N-acetylmuramoyl-L-alanyl-D-glutamate + meso-2,6-Diaminoheptanedioate <=> ADP + Orthophosphate + UDP-N-acetylmuramoyl-L-alanyl-gamma-D-glutamyl-meso-2,6-diaminopimelate (R02788, EC 6.3.2.13). Catalysed by UDP-N-acetylmuramoyl-L-alanyl-D-glutamate--2,6-diaminopimelate ligase: murE (IS519_08090), IS519_24405.
* UDP-N-acetylmuramoyl-L-alanyl-gamma-D-glutamyl-meso-2,6-diaminopimelate + D-Alanyl-D-alanine => UDP-N-acetylmuramoyl-L-alanyl-D-glutamyl-6-carboxy-L-lysyl-D-alanyl-D-alanine. ATP + UDP-N-acetylmuramoyl-L-alanyl-gamma-D-glutamyl-meso-2,6-diaminopimelate + D-Alanyl-D-alanine <=> ADP + Orthophosphate + UDP-N-acetylmuramoyl-L-alanyl-D-glutamyl-6-carboxy-L-lysyl-D-alanyl-D-alanine (R04617, EC 6.3.2.10). Catalysed by UDP-N-acetylmuramoyl-tripeptide--D-alanyl-D-alanine ligase: murF.
* UDP-N-acetylmuramoyl-L-alanyl-D-glutamyl-6-carboxy-L-lysyl-D-alanyl-D-alanine + di-trans,poly-cis-Undecaprenyl phosphate => Undecaprenyl-diphospho-N-acetylmuramoyl-L-alanyl-D-glutamyl-meso-2,6-diaminopimeloyl-D-alanyl-D-alanine. UDP-N-acetylmuramoyl-L-alanyl-D-glutamyl-6-carboxy-L-lysyl-D-alanyl-D-alanine + di-trans,poly-cis-Undecaprenyl phosphate <=> UMP + Undecaprenyl-diphospho-N-acetylmuramoyl-L-alanyl-D-glutamyl-meso-2,6-diaminopimeloyl-D-alanyl-D-alanine (R05630, EC 2.7.8.13). Catalysed by phospho-N-acetylmuramoyl-pentapeptide-transferase: mraY.
* Undecaprenyl-diphospho-N-acetylmuramoyl-L-alanyl-D-glutamyl-meso-2,6-diaminopimeloyl-D-alanyl-D-alanine => Undecaprenyl-diphospho-N-acetylmuramoyl-(N-acetylglucosamine)-L-alanyl-D-glutamyl-meso-2,6-diaminopimeloyl-D-alanyl-D-alanine. Undecaprenyl-diphospho-N-acetylmuramoyl-L-alanyl-D-glutamyl-meso-2,6-diaminopimeloyl-D-alanyl-D-alanine + UDP-N-acetyl-alpha-D-glucosamine <=> Undecaprenyl-diphospho-N-acetylmuramoyl-(N-acetylglucosamine)-L-alanyl-D-glutamyl-meso-2,6-diaminopimeloyl-D-alanyl-D-alanine + UDP (R05032, EC 2.4.1.227). Catalysed by UDP-N-acetylglucosamine--N-acetylmuramyl-(pentapeptide) pyrophosphoryl-undecaprenol N-acetylglucosamine transferase: murG.
* UDP-N-acetyl-3-(1-carboxyvinyl)-D-glucosamine => UDP-N-acetylmuramate. UDP-N-acetylmuramate + NADP+ <=> UDP-N-acetyl-3-(1-carboxyvinyl)-D-glucosamine + NADPH + H+ (R03192, EC 1.3.1.98). Catalysed by UDP-N-acetylmuramate dehydrogenase: murB.
* D-Alanine <=> D-Alanyl-D-alanine. ATP + 2 D-Alanine <=> ADP + Orthophosphate + D-Alanyl-D-alanine (R01150, EC 6.3.2.4). Catalysed by D-alanine-D-alanine ligase: IS519_21340.
* trans,trans-Farnesyl diphosphate => di-trans,poly-cis-Undecaprenyl diphosphate. trans,trans-Farnesyl diphosphate + 8 Isopentenyl diphosphate <=> di-trans,poly-cis-Undecaprenyl diphosphate + 8 Diphosphate (R06447, EC 2.5.1.31). Catalysed by undecaprenyl diphosphate synthase: IS519_14485.
* di-trans,poly-cis-Undecaprenyl diphosphate => di-trans,poly-cis-Undecaprenyl phosphate. di-trans,poly-cis-Undecaprenyl diphosphate + H2O <=> di-trans,poly-cis-Undecaprenyl phosphate + Orthophosphate (R05627, EC 3.6.1.27). Catalysed by undecaprenyl-diphosphatase: IS519_08285; undecaprenyl-diphosphatase: IS519_08395.

Other genes on the map
* IS519_11765: PBP1A family penicillin-binding protein [K05366; EC 2.4.99.28, 3.4.16.4]
* mrcB (IS519_13520): penicillin-binding protein 1B [K05365; EC 2.4.99.28, 3.4.16.4]
* mrdA (IS519_21245): penicillin-binding protein 2 [K05515; EC 3.4.16.4]
* mrdA (IS519_06705): penicillin-binding protein 2 [K05515; EC 3.4.16.4]
* IS519_08095: peptidoglycan glycosyltransferase FtsI [K03587; EC 3.4.16.4]
* IS519_20330: D-alanyl-D-alanine carboxypeptidase [K07258; EC 3.4.16.4]
* IS519_24400: D-alanyl-D-alanine carboxypeptidase [K07258; EC 3.4.16.4]
* IS519_06720: serine hydrolase [K07258; EC 3.4.16.4]
* dacB (IS519_13665): serine-type D-Ala-D-Ala carboxypeptidase [K07259; EC 3.4.16.4, 3.4.21.-]

The pathway described above: Peptidoglycan biosynthesis - Vibrio crassostreae
KEGG pathway vcra00550
Class: Metabolism > Glycan biosynthesis and metabolism
